Organism: Sphingomonas dokdonensis. Proteins placed by automatic annotation (unreviewed entries).

Sub-pathway: L-kynurenine from L-tryptophan
Step 1 of 2: tryptophan 2,3-dioxygenase (EC 1.13.11.11). Genes: kynA (SPDO_19680, A0A245ZKN2)
  L-tryptophan + O2 = N-formyl-L-kynurenine [RHEA:24536]

Pathway: L-tryptophan degradation via kynurenine pathway (amino-acid degradation) in Sphingomonas dokdonensis.
